L-lysine biosynthesis via DAP pathway in Treponema ruminis

Class: Amino-acid biosynthesis. Proteins placed by automatic annotation (unreviewed entries).

Sub-pathway: (S)-tetrahydrodipicolinate from L-aspartate
Step 1 of 4: aspartate kinase (EC 2.7.2.4). Genes: HNP76_001784 (A0A7W8LMD2)
  L-aspartate + ATP = 4-phospho-L-aspartate + ADP [RHEA:23776]
Step 1 of 4: aspartate kinase (EC 2.7.2.4); homoserine dehydrogenase (EC 1.1.1.3). Genes: HNP76_001274 (A0A7W8G8Z2)
  L-aspartate + ATP = 4-phospho-L-aspartate + ADP [RHEA:23776]
  L-homoserine + NAD(+) = L-aspartate 4-semialdehyde + NADH + H(+) [RHEA:15757]
  L-homoserine + NADP(+) = L-aspartate 4-semialdehyde + NADPH + H(+) [RHEA:15761]
Step 3 of 4: 4-hydroxy-tetrahydrodipicolinate synthase (EC 4.3.3.7). Genes: dapA (HNP76_001677, A0A7W8G9P0)
  L-aspartate 4-semialdehyde + pyruvate = (2S,4S)-4-hydroxy-2,3,4,5-tetrahydrodipicolinate + H2O + H(+) [RHEA:34171]
Step 4 of 4: 4-hydroxy-tetrahydrodipicolinate reductase (EC 1.17.1.8). Genes: dapB (HNP76_001781, A0A7W8G9M5)
  (S)-2,3,4,5-tetrahydrodipicolinate + NAD(+) + H2O = (2S,4S)-4-hydroxy-2,3,4,5-tetrahydrodipicolinate + NADH + H(+) [RHEA:35323]
  (S)-2,3,4,5-tetrahydrodipicolinate + NADP(+) + H2O = (2S,4S)-4-hydroxy-2,3,4,5-tetrahydrodipicolinate + NADPH + H(+) [RHEA:35331]

Sub-pathway: L-lysine from DL-2,6-diaminopimelate
Step 1 of 1: diaminopimelate decarboxylase (EC 4.1.1.20). Genes: HNP76_001667 (A0A7W8LM94)
  meso-2,6-diaminopimelate + H(+) = L-lysine + CO2 [RHEA:15101]

Sub-pathway: LL-2,6-diaminopimelate from (S)-tetrahydrodipicolinate (aminotransferase route)
Step 1 of 1: LL-diaminopimelate aminotransferase (EC 2.6.1.83). Genes: dapL (HNP76_001152, A0A7W8G8H3)
  (2S,6S)-2,6-diaminopimelate + 2-oxoglutarate = (S)-2,3,4,5-tetrahydrodipicolinate + L-glutamate + H2O + H(+) [RHEA:23988]

Not placed at a step:
Other members. Genes: HNP76_001678 (A0A7W8G9I1)
